MapMan bin: Solute transport > carrier-mediated transport > MOP superfamily > MATE family > metal-citrate complex transporter (FRD)
Species: Cenchrus purpureus
Database: MapMan bin assignment (PLAZA 5.0)
Identifier: 24.2.4.1.3
Parent bin: Solute transport > carrier-mediated transport > MOP superfamily > MATE family

Genes assigned to this bin (14):
- GWHGAORA042188
- GWHGAORA045958
- GWHGAORA052131
- GWHGAORA018485
- GWHGAORA005703
- GWHGAORA048464
- GWHGAORA026750
- GWHGAORA055073
- GWHGAORA032828
- GWHGAORA030452
- GWHGAORA040262
- GWHGAORA010832
- GWHGAORA043144
- GWHGAORA007332
